EMBL GEMs Pseudorhodobacter psychrotolerans PAMC 27389: Lipids
Organism: Pseudorhodobacter psychrotolerans PAMC 27389
5 reactions and 2 genes.
The model file names no subsystems; reactions are grouped by the subsystem or pathway that their identifiers have in BiGG, VMH, KEGG or MetaCyc, so a group may be only a fragment of its pathway.

reaction | equation | compartment | EC | gene rule | PMID
Acetyl CoA C acyltransferase  decanoyl CoA | Acetyl-CoA + Decanoyl CoA <=> 3-Oxododecanoyl-CoA + Coenzyme A | cytosol | 2.3.1.16 | - | -
Acetyl CoA C acyltransferase  dodecanoyl CoA | Acetyl-CoA + Dodecanoyl CoA n C120CoA <=> 3-Oxotetradecanoyl-CoA + Coenzyme A | cytosol | - | - | -
Acyl CoA dehydrogenase  2 methylbutnoyl CoA | O2 + 2 2-Methylbutanoyl-CoA => 2 H2O + 2 Trans-2-Methylbut-2-enoyl-CoA | cytosol | 1.3.99.2 | WP_054005254.1 or WP_054005558.1 | -
Acyl CoA dehydrogenase  decanoyl CoA | Nicotinamide adenine dinucleotide + Decanoyl CoA <=> Trans-Dec-2-enoyl-CoA + H+ + Nicotinamide adenine dinucleotide - reduced | cytosol | 1.1.1, 1.3.99.3 | WP_054005254.1 | -
Acyl CoA dehydrogenase  dodecanoyl CoA | Nicotinamide adenine dinucleotide + Dodecanoyl CoA n C120CoA <=> H+ + Nicotinamide adenine dinucleotide - reduced + Trans Dodec 2 enoyl CoA | cytosol | - | WP_054005254.1 | -

Genes: WP_054005254.1, WP_054005558.1